A KEGG organism pathway
Organism: Ruminococcus sp. SR1/5 (Prokaryotes > Bacteria > Clostridia > Ruminococcus)
The steps and any description are KEGG's general ones. This genome's genes are matched to them by orthology.
Only part of this genome's gene assignments is listed here.

## Genes
- CK1_05510: pseudouridine synthase family [K01972; EC 6.5.1.2]
- CK1_31700: DNA ligase, NAD-dependent [K01972; EC 6.5.1.2]
- CK1_22210: Superfamily I DNA and RNA helicases [K03657; EC 5.6.2.4]
- CK1_39420: excinuclease ABC, A subunit [K03701]
- CK1_20350: excinuclease ABC, C subunit [K03703]

The pathway described above: Nucleotide excision repair - Ruminococcus sp. SR1/5
KEGG pathway rum03420
Class: Genetic Information Processing > Replication and repair
